# Protein modification > targeting peptide maturation > plastid > carboxy-terminal processing peptidase (CtpA)

Organism: Aegilops tauschii
Source: MapMan bin assignment (PLAZA 5.0)

Genes assigned to this bin (3):
- AET7Gv20560500
- AET5Gv20829400
- AET3Gv20588100

Identifier: 18.11.3.3
Parent bin: Protein modification > targeting peptide maturation > plastid
